Organism: Leptospira fainei serovar Hurstbridge str. BUT 6. Proteins placed by automatic annotation (unreviewed entries).

Sub-pathway: 7,8-dihydrofolate from 2-amino-4-hydroxy-6-hydroxymethyl-7,8-dihydropteridine diphosphate and 4-aminobenzoate
Step 1 of 2: dihydropteroate synthase (EC 2.5.1.15). Genes: folP (LEP1GSC058_3355, S3VY22)
  (7,8-dihydropterin-6-yl)methyl diphosphate + 4-aminobenzoate = 7,8-dihydropteroate + diphosphate [RHEA:19949]

Not placed at a step:
Other members. Genes: folK (LEP1GSC058_3078, S3W286)

Pathway: tetrahydrofolate biosynthesis (cofactor biosynthesis) in Leptospira fainei serovar Hurstbridge str. BUT 6.
